Pathway: Other glycan degradation - Bifidobacterium actinocoloniiforme
KEGG pathway bact00511
Organism: Bifidobacterium actinocoloniiforme (Prokaryotes > Bacteria > Actinomycetota > Bifidobacterium)
Derived from the reference map by orthology, which does not show that the pathway is active here.
Class: Metabolism > Glycan biosynthesis and metabolism

Genes
  AB656_03100: hypothetical protein [K01190; EC 3.2.1.23]
  AB656_02675: alpha-L-fucosidase [K01206; EC 3.2.1.51]
  AB656_01670: N(4)-(beta-N-acetylglucosaminyl)-L-asparaginase [K01444; EC 3.5.1.26]
  AB656_00665: glycosyl hydrolase [K01201; EC 3.2.1.45]
